IMP biosynthesis via de novo pathway in Actinacidiphila reveromycinica

Class: Purine metabolism. Proteins placed by automatic annotation (unreviewed entries).

Sub-pathway: IMP from 5-formamido-1-(5-phospho-D-ribosyl)imidazole-4-carboxamide
Step 1 of 1: IMP cyclohydrolase (EC 3.5.4.10); phosphoribosylaminoimidazolecarboxamide formyltransferase (EC 2.1.2.3). Genes: purH (RVR_6350, A0A7U3VQE4)
  IMP + H2O = 5-formamido-1-(5-phospho-D-ribosyl)imidazole-4-carboxamide [RHEA:18445]
  (6R)-10-formyltetrahydrofolate + 5-amino-1-(5-phospho-beta-D-ribosyl)imidazole-4-carboxamide = 5-formamido-1-(5-phospho-D-ribosyl)imidazole-4-carboxamide + (6S)-5,6,7,8-tetrahydrofolate [RHEA:22192]

Sub-pathway: N(1)-(5-phospho-D-ribosyl)glycinamide from 5-phospho-alpha-D-ribose 1-diphosphate
Step 1 of 2: amidophosphoribosyltransferase (EC 2.4.2.14). Genes: purF (RVR_4336, A0A7U3VP13)
  5-phospho-beta-D-ribosylamine + L-glutamate + diphosphate = 5-phospho-alpha-D-ribose 1-diphosphate + L-glutamine + H2O [RHEA:14905]
Step 2 of 2: phosphoribosylamine--glycine ligase (EC 6.3.4.13). Genes: purD (RVR_4362, A0A7U3UT12)
  5-phospho-beta-D-ribosylamine + glycine + ATP = N(1)-(5-phospho-beta-D-ribosyl)glycinamide + ADP + phosphate + H(+) [RHEA:17453]

Sub-pathway: N(2)-formyl-N(1)-(5-phospho-D-ribosyl)glycinamide from N(1)-(5-phospho-D-ribosyl)glycinamide (10-formyl THF route)
Step 1 of 1: phosphoribosylglycinamide formyltransferase 1 (EC 2.1.2.2). Genes: purN (RVR_6349, A0A7U3UVN8)
  N(1)-(5-phospho-beta-D-ribosyl)glycinamide + (6R)-10-formyltetrahydrofolate = N(2)-formyl-N(1)-(5-phospho-beta-D-ribosyl)glycinamide + (6S)-5,6,7,8-tetrahydrofolate + H(+) [RHEA:15053]

Sub-pathway: 5-amino-1-(5-phospho-D-ribosyl)imidazole from N(2)-formyl-N(1)-(5-phospho-D-ribosyl)glycinamide
Step 1 of 2: phosphoribosylformylglycinamidine synthase (EC 6.3.5.3). Genes: purL (RVR_4347, A0A7U3UT26), purS (RVR_4350, A0A7U3UTB1)
  N(2)-formyl-N(1)-(5-phospho-beta-D-ribosyl)glycinamide + L-glutamine + ATP + H2O = 2-formamido-N(1)-(5-O-phospho-beta-D-ribosyl)acetamidine + L-glutamate + ADP + phosphate + H(+) [RHEA:17129]
Step 1 of 2: phosphoribosylformylglycinamidine synthase (EC 6.3.5.3); glutaminase (EC 3.5.1.2). Genes: purQ (RVR_4348, A0A7U3UPY6)
  N(2)-formyl-N(1)-(5-phospho-beta-D-ribosyl)glycinamide + L-glutamine + ATP + H2O = 2-formamido-N(1)-(5-O-phospho-beta-D-ribosyl)acetamidine + L-glutamate + ADP + phosphate + H(+) [RHEA:17129]
  L-glutamine + H2O = L-glutamate + NH4(+) [RHEA:15889]
Step 2 of 2: phosphoribosylformylglycinamidine cyclo-ligase (EC 6.3.3.1). Genes: purM (RVR_4335, A0A7U3VP42)
  2-formamido-N(1)-(5-O-phospho-beta-D-ribosyl)acetamidine + ATP = 5-amino-1-(5-phospho-beta-D-ribosyl)imidazole + ADP + phosphate + H(+) [RHEA:23032]

Sub-pathway: 5-amino-1-(5-phospho-D-ribosyl)imidazole-4-carboxylate from 5-amino-1-(5-phospho-D-ribosyl)imidazole (N5-CAIR route)
Step 1 of 2: 5-(carboxyamino)imidazole ribonucleotide synthase (EC 6.3.4.18). Genes: purK (RVR_3602, A0A7U3US35)
  5-amino-1-(5-phospho-beta-D-ribosyl)imidazole + hydrogencarbonate + ATP = 5-carboxyamino-1-(5-phospho-D-ribosyl)imidazole + ADP + phosphate + 2 H(+) [RHEA:19317]
Step 2 of 2: 5-(carboxyamino)imidazole ribonucleotide mutase (EC 5.4.99.18). Genes: purE (RVR_3603, A0A7U3US51)
  5-carboxyamino-1-(5-phospho-D-ribosyl)imidazole + H(+) = 5-amino-1-(5-phospho-D-ribosyl)imidazole-4-carboxylate [RHEA:13193]

Sub-pathway: 5-amino-1-(5-phospho-D-ribosyl)imidazole-4-carboxamide from 5-amino-1-(5-phospho-D-ribosyl)imidazole-4-carboxylate
Step 1 of 2: phosphoribosylaminoimidazolesuccinocarboxamide synthase (EC 6.3.2.6). Genes: purC (RVR_4354, A0A7U3VP49)
  5-amino-1-(5-phospho-D-ribosyl)imidazole-4-carboxylate + L-aspartate + ATP = (2S)-2-[5-amino-1-(5-phospho-beta-D-ribosyl)imidazole-4-carboxamido]succinate + ADP + phosphate + 2 H(+) [RHEA:22628]
Step 2 of 2: adenylosuccinate lyase (EC 4.3.2.2). Genes: RVR_1675 (A0A7U3UPN6)
  N(6)-(1,2-dicarboxyethyl)-AMP = fumarate + AMP [RHEA:16853]
  (2S)-2-[5-amino-1-(5-phospho-beta-D-ribosyl)imidazole-4-carboxamido]succinate = 5-amino-1-(5-phospho-beta-D-ribosyl)imidazole-4-carboxamide + fumarate [RHEA:23920]
Step 2 of 2: adenylosuccinate lyase (EC 4.3.2.2). Genes: RVR_214 (A0A7U3VLC0)
  (2S)-2-[5-amino-1-(5-phospho-beta-D-ribosyl)imidazole-4-carboxamido]succinate = 5-amino-1-(5-phospho-beta-D-ribosyl)imidazole-4-carboxamide + fumarate [RHEA:23920]
  N(6)-(1,2-dicarboxyethyl)-AMP = fumarate + AMP [RHEA:16853]

Sub-pathway: formate from 10-formyl-5,6,7,8-tetrahydrofolate
Step 1 of 1: formyltetrahydrofolate deformylase (EC 3.5.1.10). Genes: purU (RVR_1592, A0A7U3UPI2), purU (RVR_3889, A0A7U3USK0), purU (RVR_645, A0A7U3WGX8)
  (6R)-10-formyltetrahydrofolate + H2O = (6S)-5,6,7,8-tetrahydrofolate + formate + H(+) [RHEA:19833]
